C5-Branched dibasic acid metabolism - Streptomonospora nanhaiensis
KEGG pathway snah00660
Organism: Streptomonospora nanhaiensis (Prokaryotes > Bacteria > Actinomycetota > Streptomonospora)
Genes are placed on KEGG's reference pathway by orthology. The organism may not use every step.
Class: Metabolism > Carbohydrate metabolism

Isoleucine biosynthesis, pyruvate => 2-oxobutanoate (module M00535, partly present):
(1) Pyruvate => (R)-2-Methylmalate. Reaction R07399. No gene is listed for this step.
(2) (R)-2-Methylmalate <=> 2-Methylmaleate. (R)-2-Methylmalate <=> 2-Methylmaleate + H2O (R03896, EC 4.2.1.35). Catalysed by 3-isopropylmalate/(R)-2-methylmalate dehydratase large subunit: leuC (OUQ99_26410); 3-isopropylmalate/(R)-2-methylmalate dehydratase small subunit: leuD (OUQ99_26405).
(3) 2-Methylmaleate <=> D-erythro-3-Methylmalate. 2-Methylmaleate + H2O <=> D-erythro-3-Methylmalate (R03898, EC 4.2.1.35). Catalysed by 3-isopropylmalate/(R)-2-methylmalate dehydratase large subunit: leuC; 3-isopropylmalate/(R)-2-methylmalate dehydratase small subunit: leuD.
(4) D-erythro-3-Methylmalate <=> 2-Oxobutanoate. 2-Oxobutanoate + CO2 + NADH + H+ <=> D-erythro-3-Methylmalate + NAD+ (R00994, EC 1.1.1.85). Catalysed by 3-isopropylmalate dehydrogenase: OUQ99_12310, OUQ99_26475.

Further reactions:
Pyruvate => Parapyruvate. Parapyruvate <=> 2 Pyruvate (R00008, EC 4.1.3.17). Catalysed by 4-hydroxy-4-methyl-2-oxoglutarate aldolase: OUQ99_20425.
Pyruvate => (S)-2-Acetolactate. (S)-2-Acetolactate + CO2 <=> 2 Pyruvate (R00226, EC 2.2.1.6). Catalysed by acetolactate synthase I/II/III large subunit: OUQ99_15975, OUQ99_21505, OUQ99_22615; acetolactate synthase I/III small subunit: ilvN (OUQ99_26510).
Itaconate <=> Itaconyl-CoA. ATP + Itaconate + CoA <=> ADP + Orthophosphate + Itaconyl-CoA (R02404, EC 6.2.1.5). Catalysed by succinyl-CoA synthetase alpha subunit: sucD (OUQ99_03605), sucD (OUQ99_27010); succinyl-CoA synthetase beta subunit: sucC (OUQ99_03600), sucC (OUQ99_27015).
